Inositol phosphate metabolism - Priestia sp. MF3
KEGG pathway prie00562
Organism: Priestia sp. MF3 (Prokaryotes > Bacteria > Bacilli > Priestia)
Projected from a reference pathway through KEGG orthologs, so not all of it need apply to this organism.
Only part of this genome's gene assignments is listed here.
Class: Metabolism > Carbohydrate metabolism

## Reactions
  myo-Inositol <=> 2,4,6/3,5-Pentahydroxycyclohexanone. myo-Inositol + NAD+ <=> 2,4,6/3,5-Pentahydroxycyclohexanone + NADH + H+ (R01183, EC 1.1.1.18). Catalysed by myo-inositol 2-dehydrogenase / D-chiro-inositol 1-dehydrogenase: iolG (ACN5XJ_02525).
  2-Deoxy-5-keto-D-gluconic acid => 2-Deoxy-5-keto-D-gluconic acid 6-phosphate. 2-Deoxy-5-keto-D-gluconic acid + ATP <=> 2-Deoxy-5-keto-D-gluconic acid 6-phosphate + ADP (R05661, EC 2.7.1.92). Catalysed by 5-dehydro-2-deoxygluconokinase: iolC (ACN5XJ_02530).
  Glycerone phosphate => D-Glyceraldehyde 3-phosphate. D-Glyceraldehyde 3-phosphate <=> Glycerone phosphate (R01015, EC 5.3.1.1). Catalysed by triosephosphate isomerase (TIM): tpiA (ACN5XJ_25150).
  1D-chiro-Inositol <=> 1-Keto-D-chiro-inositol. 1D-chiro-Inositol + NAD+ <=> 1-Keto-D-chiro-inositol + NADH + H+ (R09951, EC 1.1.1.369). Catalysed by myo-inositol 2-dehydrogenase / D-chiro-inositol 1-dehydrogenase: iolG.
